MapMan bin: Vesicle trafficking > endocytic trafficking > ESCRT-mediated sorting > ESCRT-I complex > component VPS28
Species: Cucumis sativus
Database: MapMan bin assignment (MapMan store resource 536)
Identifier: 22.3.1.1.2
Parent bin: Vesicle trafficking > endocytic trafficking > ESCRT-mediated sorting > ESCRT-I complex

Genes assigned to this bin (1):
- csav3_6g049840
